One subsystem of KBase model GCF_000725425.1, a genome-scale metabolic model of Palaeococcus pacificus DY20341: 6 reactions and 3 genes.
The model file names no subsystems; reactions are grouped by the subsystem or pathway that their identifiers have in BiGG, VMH, KEGG or MetaCyc, so a group may be only a fragment of its pathway.

- ATP + NH3 + Undecaprenyl-diphospho-N-acetylmuramoyl-(N-acetylglucosamine)-L-alanyl-gamma-D-glutamyl-L-lysyl-D-alanyl-D-alanine -> ADP + Phosphate + H+ + Undecaprenyl-diphospho-N-acetylmuramoyl-(N-acetylglucosamine)-L-alanyl-D-isoglutaminyl-L-lysyl-D-alanyl-D-alanine in the cytosol. Undecaprenyl-diphospho-N-acetylmuramoyl-(N-acetylglucosamine)-L-alanyl-gamma-D-glutamyl-L-lysyl-D-alanyl-D-alanine:ammonia ligase (ADP-forming) (EC 6.3.5.-), encoded by glnA [PAP_RS01365].
- H2O + Bactoprenyl diphosphate -> Phosphate + 2 H+ + Undecaprenylphosphate in the cytosol. Undecaprenyl-diphosphate phosphohydrolase (EC 3.6.1.27), encoded by PAP_RS06200.
- Undecaprenylphosphate + UDPMurAc(oyl-L-Ala-D-gamma-Glu-L-Lys-D-Ala-D-Ala) <-> UMP + MurAc(oyl-L-Ala-D-gamma-Glu-L-Lys-D-Ala-D-Ala)-diphospho- undecaprenol in the cytosol. UDPMurAc(oyl-L-Ala-D-gamma-Glu-L-Lys-D-Ala-D-Ala):undecaprenyl-phosphate phospho-N-acetylmuramoyl-pentapeptide-transferase (EC 2.7.8.13), encoded by PAP_RS08250.
- Undecaprenylphosphate + UDP-N-acetylmuramoyl-L-alanyl-D-glutamyl-6-carboxy-L-lysyl-D-alanyl- D-alanine <-> UMP + Undecaprenyl-diphospho-N-acetylmuramoyl-L-alanyl-D-glutamyl-meso-2-6-diaminopimeloyl-D-alanyl-D-alanine in the cytosol. UDP-N-acetylmuramoyl-L-alanyl-gamma-D-glutamyl-meso-2,6-diaminopimeloyl-D-alanyl-D-alanine:undecaprenyl-phosphate phospho-N-acetylmuramoyl-pentapeptide-transferase (EC 2.7.8.13), encoded by PAP_RS08250.
- UDP-N-acetylglucosamine + Undecaprenyl-diphospho-N-acetylmuramoyl-L-alanyl-D-glutamyl-meso-2-6-diaminopimeloyl-D-alanyl-D-alanine -> UDP + Undecaprenyl-diphospho-N-acetylmuramoyl--N-acetylglucosamine-L-ala-D-glu-meso-2-6-diaminopimeloyl-D-ala-D-ala in the cytosol. UDP-N-acetyl-D-glucosamine:undecaprenyl-diphospho-N-acetylmuramoyl-L-alanyl-gamma-D-glutamyl-meso-2,6-diaminopimeloyl-D-alanyl-D-alanine 4-beta-N-acetylglucosaminlytransferase (EC 2.4.1.227), no gene assigned.
- ATP + NH3 + Undecaprenyl-diphospho-N-acetylmuramoyl--N-acetylglucosamine-L-ala-D-glu-meso-2-6-diaminopimeloyl-D-ala-D-ala -> ADP + Phosphate + H+ + Undecaprenyl-diphospho-N-acetylmuramoyl-(N-acetylglucosamine)-L-alanyl-D-glutaminyl-meso-2,6-diaminopimeloyl-D-alanyl-D-alanine in the cytosol. Undecaprenyl-diphospho-N-acetylmuramoyl-(N-acetylglucosamine)- (EC 6.3.1.2), encoded by glnA [PAP_RS01365].

Subsystem: Peptidoglycan biosynthesis